Organism: Stenotrophomonas pictorum JCM 9942. Proteins placed by automatic annotation (unreviewed entries).

Sub-pathway: L-alanine and anthranilate from L-kynurenine
Step 1 of 1: kynureninase (EC 3.7.1.3). Genes: kynU (ARC78_10875, A0A0R0A9H6)
  L-kynurenine + H2O = anthranilate + L-alanine + H(+) [RHEA:16813]
  3-hydroxy-L-kynurenine + H2O = 3-hydroxyanthranilate + L-alanine + H(+) [RHEA:25143]

Pathway: L-kynurenine degradation (amino-acid degradation) in Stenotrophomonas pictorum JCM 9942.
